One subsystem of EMBL GEMs Thiothrix lacustris DSM 21227, a genome-scale metabolic model of Thiothrix lacustris DSM 21227: 119 reactions and 17 genes.
The model file names no subsystems; reactions are grouped by the subsystem or pathway that their identifiers have in BiGG, VMH, KEGG or MetaCyc, so a group may be only a fragment of its pathway.

reaction | equation | compartment | EC | gene rule | PMID
2-acyl-glycerophospho-ethanolamine acyltransferase (n-C14:0) | 2-Acyl-sn-glycero-3-phosphoethanolamine (n-C14:0) + ATP + Tetradecanoate (n-C14:0) => AMP + Phosphatidylethanolamine (ditetradecanoyl, n-C14:0) + Diphosphate | cytosol | - | WP_038141562.1 | -
2-acyl-glycerophospho-ethanolamine acyltransferase (n-C14:1) | 2-Acyl-sn-glycero-3-phosphoethanolamine (n-C14:1) + ATP + Tetradecenoate (n-C14:1) => AMP + Phosphatidylethanolamine (ditetradec-7-enoyl, n-C14:1) + Diphosphate | cytosol | - | WP_038141562.1 | -
2-acyl-glycerophospho-ethanolamine acyltransferase (n-C16:0) | 2-Acyl-sn-glycero-3-phosphoethanolamine (n-C16:0) + ATP + Hexadecanoate (n-C16:0) => AMP + Phosphatidylethanolamine (dihexadecanoyl, n-C16:0) + Diphosphate | cytosol | 2.3.1.40 | WP_038141562.1 | -
2-acyl-glycerophospho-ethanolamine acyltransferase (n-C16:1) | 2-Acyl-sn-glycero-3-phosphoethanolamine (n-C16:1) + ATP + Hexadecenoate (n-C16:1) => AMP + Phosphatidylethanolamine (dihexadec-9enoyl, n-C16:1) + Diphosphate | cytosol | - | WP_038141562.1 | -
2-acyl-glycerophospho-ethanolamine acyltransferase (n-C18:1) | 2-Acyl-sn-glycero-3-phosphoethanolamine (n-C18:1) + ATP + Octadecenoate (n-C18:1) => AMP + Phosphatidylethanolamine (dioctadec-11-enoyl, n-C18:1) + Diphosphate | cytosol | - | WP_038141562.1 | -
Acyl-(acyl carrier protein):phosphate acyltransferase (C12:0) | Dodecanoyl-ACP (n-C12:0ACP) + H+ + Phosphate => Acyl carrier protein + Dodecanoly-phosphate (n-C12:0) | cytosol | - | WP_028487473.1 or (WP_028487473.1 and WP_028489901.1) | -
Acyl-phosphate:glycerol-3-phosphate acyltransferase (C12:0) | Dodecanoly-phosphate (n-C12:0) + Glycerol 3-phosphate => 1-dodecanoyl-sn-glycerol 3-phosphate + H+ + Phosphate | cytosol | - | WP_028487608.1 | -
1-tetradecanoyl-sn-glycerol 3-phosphate O-acyltransferase (n-C12:0) | 1-dodecanoyl-sn-glycerol 3-phosphate + Dodecanoyl-ACP (n-C12:0ACP) => Acyl carrier protein + 1,2-didodecanoyl-sn-glycerol 3-phosphate | cytosol | 2.3.1.51 | WP_028487973.1 or WP_028490423.1 | -
CDP-diacylglycerol synthetase (n-C12:0) | CTP + H+ + 1,2-didodecanoyl-sn-glycerol 3-phosphate => CDP-1,2-didodecanoylglycerol + Diphosphate | cytosol | 2.7.7.41 | WP_028488128.1 | -
Phosphatidylglycerol synthase (n-C12:0) | CDP-1,2-didodecanoylglycerol + Glycerol 3-phosphate => CMP + H+ + Phosphatidylglycerophosphate (didodecanoyl, n-C12:0) | cytosol | 2.7.8.5 | WP_028487789.1 or WP_051542604.1 | -
Phosphatidylglycerol phosphate phosphatase (n-C14:0) | H2O + Phosphatidylglycerophosphate (didodecanoyl, n-C12:0) => Phosphatidylglycerol (didodecanoyl, n-C12:0) + Phosphate | cytosol | 3.1.3.27 | WP_028488179.1 | -
Phosphatidylserine syntase (n-C12:0) | CDP-1,2-didodecanoylglycerol + L-Serine => CMP + H+ + Phosphatidylserine (didodecanoyl, n-C12:0) | cytosol | 2.7.8.8 | WP_028489433.1 | -
Phosphatidylserine decarboxylase (n-C12:0) | H+ + Phosphatidylserine (didodecanoyl, n-C12:0) => CO2 + Phosphatidylethanolamine (didodecanoyl, n-C12:0) | cytosol | 4.1.1.65 | WP_038141590.1 | -
Phosphatidate phosphatase (n-C12:0) | H2O + 1,2-didodecanoyl-sn-glycerol 3-phosphate => 1,2-Diacyl-sn-glycerol (didodecanoyl, n-C12:0) + Phosphate | cytosol | - | - | -
Diacylglycerol kinase (n-C12:0) | 1,2-Diacyl-sn-glycerol (didodecanoyl, n-C12:0) + ATP => ADP + H+ + 1,2-didodecanoyl-sn-glycerol 3-phosphate | cytosol | - | WP_028488098.1 or WP_028489837.1 | -
Acylphosphatase (C12:0) | Dodecanoly-phosphate (n-C12:0) + H2O => Dodecanoate (n-C12:0) + 2 H+ + Phosphate | cytosol | - | - | -
Acyl-(acyl carrier protein):phosphate acyltransferase (C14:0) | H+ + Myristoyl-ACP (n-C14:0ACP) + Phosphate => Acyl carrier protein + Tetradecanoyl-phosphate (n-C14:0) | cytosol | - | WP_028487473.1 or (WP_028487473.1 and WP_028489901.1) | -
Acyl-phosphate:glycerol-3-phosphate acyltransferase (C14:0) | Glycerol 3-phosphate + Tetradecanoyl-phosphate (n-C14:0) => 1-tetradecanoyl-sn-glycerol 3-phosphate + H+ + Phosphate | cytosol | - | WP_028487608.1 | -
1-tetradecanoyl-sn-glycerol 3-phosphate O-acyltransferase (n-C14:0) | 1-tetradecanoyl-sn-glycerol 3-phosphate + Myristoyl-ACP (n-C14:0ACP) => Acyl carrier protein + 1,2-ditetradecanoyl-sn-glycerol 3-phosphate | cytosol | 2.3.1.51 | WP_028487973.1 or WP_028490423.1 | -
CDP-diacylglycerol synthetase (n-C14:0) | CTP + H+ + 1,2-ditetradecanoyl-sn-glycerol 3-phosphate => CDP-1,2-ditetradecanoylglycerol + Diphosphate | cytosol | 2.7.7.41 | WP_028488128.1 | -
Phosphatidylglycerol synthase (n-C14:0) | CDP-1,2-ditetradecanoylglycerol + Glycerol 3-phosphate => CMP + H+ + Phosphatidylglycerophosphate (ditetradecanoyl, n-C14:0) | cytosol | - | WP_028487789.1 or WP_051542604.1 | -
Phosphatidylglycerol phosphate phosphatase (n-C14:0) | H2O + Phosphatidylglycerophosphate (ditetradecanoyl, n-C14:0) => Phosphatidylglycerol (ditetradecanoyl, n-C14:0) + Phosphate | cytosol | - | WP_028488179.1 | -
Phosphatidate phosphatase (n-C14:0) | H2O + 1,2-ditetradecanoyl-sn-glycerol 3-phosphate => 1,2-Diacyl-sn-glycerol (ditetradecanoyl, n-C14:0) + Phosphate | cytosol | - | - | -
Diacylglycerol kinase (n-C14:0) | 1,2-Diacyl-sn-glycerol (ditetradecanoyl, n-C14:0) + ATP => ADP + H+ + 1,2-ditetradecanoyl-sn-glycerol 3-phosphate | cytosol | - | WP_028488098.1 or WP_028489837.1 | -
Acyl-(acyl carrier protein):phosphate acyltransferase (C14:1) | H+ + Phosphate + Cis-tetradec-7-enoyl-[acyl-carrier protein] (n-C14:1) => Acyl carrier protein + Tetradecanoyl-phosphate (n-C14:1) | cytosol | - | WP_028487473.1 or (WP_028487473.1 and WP_028489901.1) | -
Acyl-phosphate:glycerol-3-phosphate acyltransferase (C14:1) | Glycerol 3-phosphate + Tetradecanoyl-phosphate (n-C14:1) => 1-tetradec-7-enoyl-sn-glycerol 3-phosphate + H+ + Phosphate | cytosol | - | WP_028487608.1 | -
1-tetradec-7-enoyl-sn-glycerol 3-phosphate O-acyltransferase (n-C14:1) | 1-tetradec-7-enoyl-sn-glycerol 3-phosphate + Cis-tetradec-7-enoyl-[acyl-carrier protein] (n-C14:1) => Acyl carrier protein + 1,2-ditetradec-7-enoyl-sn-glycerol 3-phosphate | cytosol | 2.3.1.51 | WP_028490423.1 | -
CDP-diacylglycerol synthetase (n-C14:1) | CTP + H+ + 1,2-ditetradec-7-enoyl-sn-glycerol 3-phosphate => CDP-1,2-ditetradec-7-enoylglycerol + Diphosphate | cytosol | 2.7.7.41 | WP_028488128.1 | -
Phosphatidylglycerol synthase (n-C14:1) | CDP-1,2-ditetradec-7-enoylglycerol + Glycerol 3-phosphate => CMP + H+ + Phosphatidylglycerophosphate (ditetradec-7-enoyl, n-C14:1) | cytosol | - | WP_028487789.1 or WP_051542604.1 | -
Phosphatidylglycerol phosphate phosphatase (n-C14:1) | H2O + Phosphatidylglycerophosphate (ditetradec-7-enoyl, n-C14:1) => Phosphatidylglycerol (ditetradec-7-enoyl, n-C14:1) + Phosphate | cytosol | - | WP_028488179.1 | -
Acyl-(acyl carrier protein):phosphate acyltransferase (C16:0) | H+ + Palmitoyl-ACP (n-C16:0ACP) + Phosphate => Acyl carrier protein + Hexadecanoyl-phosphate (n-C16:0) | cytosol | - | WP_028487473.1 or (WP_028487473.1 and WP_028489901.1) | -
Acyl-phosphate:glycerol-3-phosphate acyltransferase (C16:0) | Glycerol 3-phosphate + Hexadecanoyl-phosphate (n-C16:0) => 1-hexadecanoyl-sn-glycerol 3-phosphate + H+ + Phosphate | cytosol | - | WP_028487608.1 | -
1-hexadecanoyl-sn-glycerol 3-phosphate O-acyltransferase (n-C16:0) | 1-hexadecanoyl-sn-glycerol 3-phosphate + Palmitoyl-ACP (n-C16:0ACP) => Acyl carrier protein + 1,2-dihexadecanoyl-sn-glycerol 3-phosphate | cytosol | 2.3.1.51 | WP_028487973.1 or WP_028490423.1 | -
CDP-diacylglycerol synthetase (n-C16:0) | CTP + H+ + 1,2-dihexadecanoyl-sn-glycerol 3-phosphate => CDP-1,2-dihexadecanoylglycerol + Diphosphate | cytosol | 2.7.7.41 | WP_028488128.1 | -
CDPPT160 | CDP-1,2-dihexadecanoylglycerol + Myo-Inositol => CMP + H+ + Phosphatidyl 1D myo inositol | cytosol | - | - | -
Phosphatidylglycerol synthase (n-C16:0) | CDP-1,2-dihexadecanoylglycerol + Glycerol 3-phosphate => CMP + H+ + Phosphatidylglycerophosphate (dihexadecanoyl, n-C16:0) | cytosol | 2.7.8.5 | WP_028487789.1 or WP_051542604.1 | -
Phosphatidylglycerol phosphate phosphatase (n-C16:0) | H2O + Phosphatidylglycerophosphate (dihexadecanoyl, n-C16:0) => Phosphatidylglycerol (dihexadecanoyl, n-C16:0) + Phosphate | cytosol | 3.1.3.27 | WP_028488179.1 | -
Phosphatidylserine syntase (n-C16:0) | CDP-1,2-dihexadecanoylglycerol + L-Serine => CMP + H+ + Phosphatidylserine (dihexadecanoyl, n-C16:0) | cytosol | 2.7.8.8 | WP_028489433.1 | -
Phosphatidylserine decarboxylase (n-C16:0) | H+ + Phosphatidylserine (dihexadecanoyl, n-C16:0) => CO2 + Phosphatidylethanolamine (dihexadecanoyl, n-C16:0) | cytosol | 4.1.1.65 | WP_038141590.1 | -
Acyl-(acyl carrier protein):phosphate acyltransferase (C16:1) | H+ + Cis-hexadec-9-enoyl-[acyl-carrier protein] (n-C16:1) + Phosphate => Acyl carrier protein + Hexadecanoyl-phosphate (n-C16:1) | cytosol | - | WP_028487473.1 or (WP_028487473.1 and WP_028489901.1) | -
Acyl-phosphate:glycerol-3-phosphate acyltransferase (C16:1) | Glycerol 3-phosphate + Hexadecanoyl-phosphate (n-C16:1) => 1-hexadec-9-enoyl-sn-glycerol 3-phosphate + H+ + Phosphate | cytosol | - | WP_028487608.1 | -
1-hexadec-7-enoyl-sn-glycerol 3-phosphate O-acyltransferase (n-C16:1) | 1-hexadec-9-enoyl-sn-glycerol 3-phosphate + Cis-hexadec-9-enoyl-[acyl-carrier protein] (n-C16:1) => Acyl carrier protein + 1,2-dihexadec-9-enoyl-sn-glycerol 3-phosphate | cytosol | 2.3.1.51 | WP_028487973.1 or WP_028490423.1 | -
CDP-diacylglycerol synthetase (n-C16:1) | CTP + H+ + 1,2-dihexadec-9-enoyl-sn-glycerol 3-phosphate => CDP-1,2-dihexadec-9-enoylglycerol + Diphosphate | cytosol | 2.7.7.41 | WP_028488128.1 | -
Phosphatidylglycerol synthase (n-C16:1) | CDP-1,2-dihexadec-9-enoylglycerol + Glycerol 3-phosphate => CMP + H+ + Phosphatidylglycerophosphate (dihexadec-9-enoyl, n-C16:1) | cytosol | 2.7.8.5 | WP_028487789.1 or WP_051542604.1 | -
Phosphatidylglycerol phosphate phosphatase (n-C16:1) | H2O + Phosphatidylglycerophosphate (dihexadec-9-enoyl, n-C16:1) => Phosphatidylglycerol (dihexadec-9-enoyl, n-C16:1) + Phosphate | cytosol | 3.1.3.27 | WP_028488179.1 | -
Phosphatidylserine syntase (n-C16:1) | CDP-1,2-dihexadec-9-enoylglycerol + L-Serine => CMP + H+ + Phosphatidylserine (dihexadec-9-enoyl, n-C16:1) | cytosol | 2.7.8.8 | WP_028489433.1 | -
Phosphatidylserine decarboxylase (n-C16:1) | H+ + Phosphatidylserine (dihexadec-9-enoyl, n-C16:1) => CO2 + Phosphatidylethanolamine (dihexadec-9enoyl, n-C16:1) | cytosol | 4.1.1.65 | WP_038141590.1 | -
Phosphatidate phosphatase (n-C16:1) | H2O + 1,2-dihexadec-9-enoyl-sn-glycerol 3-phosphate => 1,2-Diacyl-sn-glycerol (dihexadec-9-enoyl, n-C16:1) + Phosphate | cytosol | - | - | -
Diacylglycerol kinase (n-C16:1) | 1,2-Diacyl-sn-glycerol (dihexadec-9-enoyl, n-C16:1) + ATP => ADP + H+ + 1,2-dihexadec-9-enoyl-sn-glycerol 3-phosphate | cytosol | - | WP_028488098.1 or WP_028489837.1 | -
Acyl-(acyl carrier protein):phosphate acyltransferase (C18:0) | H+ + Octadecanoyl-ACP (n-C18:0ACP) + Phosphate => Acyl carrier protein + Octadecanoyl-phosphate (n-C18:0) | cytosol | - | WP_028487473.1 or (WP_028487473.1 and WP_028489901.1) | -
Acyl-phosphate:glycerol-3-phosphate acyltransferase (C18:0) | Glycerol 3-phosphate + Octadecanoyl-phosphate (n-C18:0) => 1-octadecanoyl-sn-glycerol 3-phosphate + H+ + Phosphate | cytosol | - | WP_028487608.1 | -
1-octadecanoyl-sn-glycerol 3-phosphate O-acyltransferase (n-C18:0) | 1-octadecanoyl-sn-glycerol 3-phosphate + Octadecanoyl-ACP (n-C18:0ACP) => Acyl carrier protein + 1,2-dioctadecanoyl-sn-glycerol 3-phosphate | cytosol | 2.3.1.51 | WP_028487973.1 or WP_028490423.1 | -
CDP-diacylglycerol synthetase (n-C18:0) | CTP + H+ + 1,2-dioctadecanoyl-sn-glycerol 3-phosphate => CDP-1,2-dioctadecanoylglycerol + Diphosphate | cytosol | 2.7.7.41 | WP_028488128.1 | -
Phosphatidylglycerol synthase (n-C18:0) | CDP-1,2-dioctadecanoylglycerol + Glycerol 3-phosphate => CMP + H+ + Phosphatidylglycerophosphate (dioctadecanoyl, n-C18:0) | cytosol | 2.7.8.5 | WP_028487789.1 or WP_051542604.1 | -
Phosphatidylglycerol phosphate phosphatase (n-C18:0) | H2O + Phosphatidylglycerophosphate (dioctadecanoyl, n-C18:0) => Phosphatidylglycerol (dioctadecanoyl, n-C18:0) + Phosphate | cytosol | 3.1.3.27 | WP_028488179.1 | -
Phosphatidylserine syntase (n-C18:0) | CDP-1,2-dioctadecanoylglycerol + L-Serine => CMP + H+ + Phosphatidylserine (dioctadecanoyl, n-C18:0) | cytosol | 2.7.8.8 | WP_028489433.1 | -
Phosphatidylserine decarboxylase (n-C18:0) | H+ + Phosphatidylserine (dioctadecanoyl, n-C18:0) => CO2 + Phosphatidylethanolamine (dioctadecanoyl, n-C18:0) | cytosol | 4.1.1.65 | WP_038141590.1 | -
Acylphosphatase (C18:0) | H2O + Octadecanoyl-phosphate (n-C18:0) => 2 H+ + Octadecanoate (n-C18:0) + Phosphate | cytosol | - | - | -
2-acyl-glycerophospho-ethanolamine acyltransferase (n-C18:0) | 2-Acyl-sn-glycero-3-phosphoethanolamine (n-C18:0) + ATP + Octadecanoate (n-C18:0) => AMP + Phosphatidylethanolamine (dioctadecanoyl, n-C18:0) + Diphosphate | cytosol | 2.3.1.40 | WP_038141562.1 | -
Acyl-(acyl carrier protein):phosphate acyltransferase (C18:1) | H+ + Cis-octadec-11-enoyl-[acyl-carrier protein] (n-C18:1) + Phosphate => Acyl carrier protein + Octadecanoyl-phosphate (n-C18:1) | cytosol | - | WP_028487473.1 or (WP_028487473.1 and WP_028489901.1) | -
Acyl-phosphate:glycerol-3-phosphate acyltransferase (C18:1) | Glycerol 3-phosphate + Octadecanoyl-phosphate (n-C18:1) => 1-octadec-11-enoyl-sn-glycerol 3-phosphate + H+ + Phosphate | cytosol | - | WP_028487608.1 | -
1-octadec-7-enoyl-sn-glycerol 3-phosphate O-acyltransferase (n-C18:1) | 1-octadec-11-enoyl-sn-glycerol 3-phosphate + Cis-octadec-11-enoyl-[acyl-carrier protein] (n-C18:1) => Acyl carrier protein + 1,2-dioctadec-11-enoyl-sn-glycerol 3-phosphate | cytosol | 2.3.1.51 | WP_028487973.1 or WP_028490423.1 | -
CDP-diacylglycerol synthetase (n-C18:1) | CTP + H+ + 1,2-dioctadec-11-enoyl-sn-glycerol 3-phosphate => CDP-1,2-dioctadec-11-enoylglycerol + Diphosphate | cytosol | 2.7.7.41 | WP_028488128.1 | -
Phosphatidylglycerol synthase (n-C18:1) | CDP-1,2-dioctadec-11-enoylglycerol + Glycerol 3-phosphate => CMP + H+ + Phosphatidylglycerophosphate (dioctadec-11-enoyl, n-C18:1) | cytosol | 2.7.8.5 | WP_028487789.1 or WP_051542604.1 | -
Phosphatidylglycerol phosphate phosphatase (n-C18:1) | H2O + Phosphatidylglycerophosphate (dioctadec-11-enoyl, n-C18:1) => Phosphatidylglycerol (dioctadec-11-enoyl, n-C18:1) + Phosphate | cytosol | 3.1.3.27 | WP_028488179.1 | -
Phosphatidylserine syntase (n-C18:1) | CDP-1,2-dioctadec-11-enoylglycerol + L-Serine => CMP + H+ + Phosphatidylserine (dioctadec-11-enoyl, n-C18:1) | cytosol | 2.7.8.8 | WP_028489433.1 | -
Phosphatidylserine decarboxylase (n-C18:1) | H+ + Phosphatidylserine (dioctadec-11-enoyl, n-C18:1) => CO2 + Phosphatidylethanolamine (dioctadec-11-enoyl, n-C18:1) | cytosol | 4.1.1.65 | WP_038141590.1 | -
Diacylglycerol kinase (n-C16:0) | 1,2-Diacyl-sn-glycerol (dihexadecanoyl, n-C16:0) + ATP => ADP + H+ + 1,2-dihexadecanoyl-sn-glycerol 3-phosphate | cytosol | 2.7.1.107 | WP_028488098.1 or WP_028489837.1 | -
Phosphatidylglycerol phosphate phosphatase (periplasm, n-C14:0) | H2O + Phosphatidylglycerophosphate (didodecanoyl, n-C12:0) => Phosphatidylglycerol (didodecanoyl, n-C12:0) + Phosphate | periplasm | 3.1.3.27 | WP_028488179.1 | -
Cardiolipin synthase (periplasmic, n-C12:0) | 2 Phosphatidylglycerol (didodecanoyl, n-C12:0) <=> Cardiolipin (tetradodecanoyl, n-C12:0) + Glycerol | periplasm | - | WP_028487719.1 | -
Cardiolipin hydrolase (periplasm, n-C12:0) | Cardiolipin (tetradodecanoyl, n-C12:0) + H2O => H+ + 1,2-didodecanoyl-sn-glycerol 3-phosphate + Phosphatidylglycerol (didodecanoyl, n-C12:0) | periplasm | - | - | -
Phospholipase A2 (phosphatidate, n-C12:0) (periplasm) | H2O + 1,2-didodecanoyl-sn-glycerol 3-phosphate => 1-dodecanoyl-sn-glycerol 3-phosphate + Dodecanoate (n-C12:0) + H+ | periplasm | 3.1.1.4 | - | -
Lysophospholipase L1 (2-acylglycerophosphotidate, n-C12:0) (periplasm) | 1-dodecanoyl-sn-glycerol 3-phosphate + H2O => Dodecanoate (n-C12:0) + Glycerol 3-phosphate + H+ | periplasm | 3.1.1.5 | WP_028487807.1 | -
Cardiolipin synthase (periplasmic, n-C14:0) | 2 Phosphatidylglycerol (ditetradecanoyl, n-C14:0) <=> Cardiolipin (tetratetradecanoyl, n-C14:0) + Glycerol | periplasm | - | WP_028487719.1 | -
Cardiolipin hydrolase (periplasm, n-C14:0) | Cardiolipin (tetratetradecanoyl, n-C14:0) + H2O => H+ + 1,2-ditetradecanoyl-sn-glycerol 3-phosphate + Phosphatidylglycerol (ditetradecanoyl, n-C14:0) | periplasm | - | - | -
Phospholipase A2 (phosphatidate, n-C14:0) (periplasm) | H2O + 1,2-ditetradecanoyl-sn-glycerol 3-phosphate => 1-tetradecanoyl-sn-glycerol 3-phosphate + H+ + Tetradecanoate (n-C14:0) | periplasm | 3.1.1.4 | - | -
Lysophospholipase L1 (2-acylglycerophosphotidate, n-C14:0) (periplasm) | 1-tetradecanoyl-sn-glycerol 3-phosphate + H2O => Glycerol 3-phosphate + H+ + Tetradecanoate (n-C14:0) | periplasm | 3.1.1.5 | WP_028487807.1 | -
Cardiolipin synthase (periplasmic, n-C14:1) | 2 Phosphatidylglycerol (ditetradec-7-enoyl, n-C14:1) <=> Cardiolipin (tetratetradec-7-enoyl, n-C14:1) + Glycerol | periplasm | - | WP_028487719.1 | -
Cardiolipin hydrolase (periplasm, n-C14:1) | Cardiolipin (tetratetradec-7-enoyl, n-C14:1) + H2O => H+ + 1,2-ditetradec-7-enoyl-sn-glycerol 3-phosphate + Phosphatidylglycerol (ditetradec-7-enoyl, n-C14:1) | periplasm | - | - | -
Phospholipase A2 (phosphatidate, n-C14:1) (periplasm) | H2O + 1,2-ditetradec-7-enoyl-sn-glycerol 3-phosphate => 1-tetradec-7-enoyl-sn-glycerol 3-phosphate + H+ + Tetradecenoate (n-C14:1) | periplasm | 3.1.1.4 | - | -
Lysophospholipase L1 (2-acylglycerophosphotidate, n-C14:1) (periplasm) | 1-tetradec-7-enoyl-sn-glycerol 3-phosphate + H2O => Glycerol 3-phosphate + H+ + Tetradecenoate (n-C14:1) | periplasm | 3.1.1.5 | WP_028487807.1 | -
Cardiolipin synthase (periplasmic, n-C16:0) | 2 Phosphatidylglycerol (dihexadecanoyl, n-C16:0) <=> Cardiolipin (tetrahexadecanoyl, n-C16:0) + Glycerol | periplasm | - | WP_028487719.1 | -
Cardiolipin hydrolase (periplasm, n-C16:0) | Cardiolipin (tetrahexadecanoyl, n-C16:0) + H2O => H+ + 1,2-dihexadecanoyl-sn-glycerol 3-phosphate + Phosphatidylglycerol (dihexadecanoyl, n-C16:0) | periplasm | - | - | -
Phospholipase A2 (phosphatidate, n-C16:0) (periplasm) | H2O + 1,2-dihexadecanoyl-sn-glycerol 3-phosphate => 1-hexadecanoyl-sn-glycerol 3-phosphate + H+ + Hexadecanoate (n-C16:0) | periplasm | 3.1.1.4 | - | -
Lysophospholipase L1 (2-acylglycerophosphotidate, n-C16:0) (periplasm) | 1-hexadecanoyl-sn-glycerol 3-phosphate + H2O => Glycerol 3-phosphate + H+ + Hexadecanoate (n-C16:0) | periplasm | 3.1.1.5 | WP_028487807.1 | -
Cardiolipin synthase (periplasmic, n-C16:1) | 2 Phosphatidylglycerol (dihexadec-9-enoyl, n-C16:1) <=> Cardiolipin (tetrahexadec-9-enoyl, n-C16:1) + Glycerol | periplasm | - | WP_028487719.1 | -
Cardiolipin hydrolase (periplasm, n-C16:1) | Cardiolipin (tetrahexadec-9-enoyl, n-C16:1) + H2O => H+ + 1,2-dihexadec-9-enoyl-sn-glycerol 3-phosphate + Phosphatidylglycerol (dihexadec-9-enoyl, n-C16:1) | periplasm | - | - | -
Phospholipase A2 (phosphatidate, n-C16:1) (periplasm) | H2O + 1,2-dihexadec-9-enoyl-sn-glycerol 3-phosphate => 1-hexadec-9-enoyl-sn-glycerol 3-phosphate + H+ + Hexadecenoate (n-C16:1) | periplasm | - | - | -
Lysophospholipase L1 (2-acylglycerophosphotidate, n-C16:1) (periplasm) | 1-hexadec-9-enoyl-sn-glycerol 3-phosphate + H2O => Glycerol 3-phosphate + H+ + Hexadecenoate (n-C16:1) | periplasm | - | WP_028487807.1 | -
Cardiolipin synthase (periplasmic, n-C18:0) | 2 Phosphatidylglycerol (dioctadecanoyl, n-C18:0) <=> Cardiolipin (tetraoctadecanoyl, n-C18:0) + Glycerol | periplasm | - | WP_028487719.1 | -
Cardiolipin hydrolase (periplasm, n-C18:0) | Cardiolipin (tetraoctadecanoyl, n-C18:0) + H2O => H+ + 1,2-dioctadecanoyl-sn-glycerol 3-phosphate + Phosphatidylglycerol (dioctadecanoyl, n-C18:0) | periplasm | - | - | -
Phospholipase A2 (phosphatidate, n-C18:0) (periplasm) | H2O + 1,2-dioctadecanoyl-sn-glycerol 3-phosphate => 1-octadecanoyl-sn-glycerol 3-phosphate + H+ + Octadecanoate (n-C18:0) | periplasm | 3.1.1.4 | - | -
Lysophospholipase L1 (2-acylglycerophosphotidate, n-C18:0) (periplasm) | 1-octadecanoyl-sn-glycerol 3-phosphate + H2O => Glycerol 3-phosphate + H+ + Octadecanoate (n-C18:0) | periplasm | 3.1.1.5 | WP_028487807.1 | -
Cardiolipin synthase (periplasmic, n-C18:1) | 2 Phosphatidylglycerol (dioctadec-11-enoyl, n-C18:1) <=> Cardiolipin (tetraoctadec-11-enoyl, n-C18:1) + Glycerol | periplasm | - | WP_028487719.1 | -
Cardiolipin hydrolase (periplasm, n-C18:1) | Cardiolipin (tetraoctadec-11-enoyl, n-C18:1) + H2O => H+ + 1,2-dioctadec-11-enoyl-sn-glycerol 3-phosphate + Phosphatidylglycerol (dioctadec-11-enoyl, n-C18:1) | periplasm | - | - | -
Phospholipase A2 (phosphatidate, n-C18:1) (periplasm) | H2O + 1,2-dioctadec-11-enoyl-sn-glycerol 3-phosphate => 1-octadec-11-enoyl-sn-glycerol 3-phosphate + H+ + Octadecenoate (n-C18:1) | periplasm | - | - | -
Lysophospholipase L1 (2-acylglycerophosphotidate, n-C18:1) (periplasm) | 1-octadec-11-enoyl-sn-glycerol 3-phosphate + H2O => Glycerol 3-phosphate + H+ + Octadecenoate (n-C18:1) | periplasm | - | WP_028487807.1 | -
Phosphatidylglycerol phosphate phosphatase (periplasm, n-C14:0) | H2O + Phosphatidylglycerophosphate (ditetradecanoyl, n-C14:0) => Phosphatidylglycerol (ditetradecanoyl, n-C14:0) + Phosphate | periplasm | - | WP_028488179.1 | -
Phosphatidylglycerol phosphate phosphatase (periplasm, n-C14:1) | H2O + Phosphatidylglycerophosphate (ditetradec-7-enoyl, n-C14:1) => Phosphatidylglycerol (ditetradec-7-enoyl, n-C14:1) + Phosphate | periplasm | - | WP_028488179.1 | -
Phosphatidylglycerol phosphate phosphatase (periplasm, n-C16:0) | H2O + Phosphatidylglycerophosphate (dihexadecanoyl, n-C16:0) => Phosphatidylglycerol (dihexadecanoyl, n-C16:0) + Phosphate | periplasm | 3.1.3.27 | WP_028488179.1 | -
Phosphatidylglycerol phosphate phosphatase (periplasm, n-C16:1) | H2O + Phosphatidylglycerophosphate (dihexadec-9-enoyl, n-C16:1) => Phosphatidylglycerol (dihexadec-9-enoyl, n-C16:1) + Phosphate | periplasm | 3.1.3.27 | WP_028488179.1 | -
Phosphatidylglycerol phosphate phosphatase (periplasm, n-C18:0) | H2O + Phosphatidylglycerophosphate (dioctadecanoyl, n-C18:0) => Phosphatidylglycerol (dioctadecanoyl, n-C18:0) + Phosphate | periplasm | 3.1.3.27 | WP_028488179.1 | -
Phosphatidylglycerol phosphate phosphatase (periplasm, n-C18:1) | H2O + Phosphatidylglycerophosphate (dioctadec-11-enoyl, n-C18:1) => Phosphatidylglycerol (dioctadec-11-enoyl, n-C18:1) + Phosphate | periplasm | 3.1.3.27 | WP_028488179.1 | -
Phospholipase A1 (phosphatidylethanolamine, n-C14:0) (periplasm) | H2O + Phosphatidylethanolamine (ditetradecanoyl, n-C14:0) => 2-Acyl-sn-glycero-3-phosphoethanolamine (n-C14:0) + H+ + Tetradecanoate (n-C14:0) | periplasm | - | - | -
Phospholipase A1 (phosphatidylethanolamine, n-C14:1) (periplasm) | H2O + Phosphatidylethanolamine (ditetradec-7-enoyl, n-C14:1) => 2-Acyl-sn-glycero-3-phosphoethanolamine (n-C14:1) + H+ + Tetradecenoate (n-C14:1) | periplasm | - | - | -
Phospholipase A1 (phosphatidylethanolamine, n-C16:1) (periplasm) | H2O + Phosphatidylethanolamine (dihexadec-9enoyl, n-C16:1) => 2-Acyl-sn-glycero-3-phosphoethanolamine (n-C16:1) + H+ + Hexadecenoate (n-C16:1) | periplasm | - | - | -
Phospholipase A1 (phosphatidylethanolamine, n-C18:1) (periplasm) | H2O + Phosphatidylethanolamine (dioctadec-11-enoyl, n-C18:1) => 2-Acyl-sn-glycero-3-phosphoethanolamine (n-C18:1) + H+ + Octadecenoate (n-C18:1) | periplasm | - | - | -
Phospholipase A2 (phosphatidylethanolamine, n-C12:0) (periplasm) | H2O + Phosphatidylethanolamine (didodecanoyl, n-C12:0) => 1-Acyl-sn-glycero-3-phosphoethanolamine (n-C12:0) + Dodecanoate (n-C12:0) + H+ | periplasm | - | - | -
Lysophospholipase L1 (2-acylglycerophosphoethanolamine, n-C12:0) (periplasm) | 1-Acyl-sn-glycero-3-phosphoethanolamine (n-C12:0) + H2O => Dodecanoate (n-C12:0) + Sn-Glycero-3-phosphoethanolamine + H+ | periplasm | - | WP_028487807.1 | -
Phospholipase A2 (phosphatidylethanolamine, n-C16:0) (periplasm) | H2O + Phosphatidylethanolamine (dihexadecanoyl, n-C16:0) => 1-Acyl-sn-glycero-3-phosphoethanolamine (n-C16:0) + H+ + Hexadecanoate (n-C16:0) | periplasm | - | - | -
Lysophospholipase L1 (2-acylglycerophosphoethanolamine, n-C16:0) (periplasm) | 1-Acyl-sn-glycero-3-phosphoethanolamine (n-C16:0) + H2O => Sn-Glycero-3-phosphoethanolamine + H+ + Hexadecanoate (n-C16:0) | periplasm | - | WP_028487807.1 | -
Phospholipase A2 (phosphatidylethanolamine, n-C16:1) (periplasm) | H2O + Phosphatidylethanolamine (dihexadec-9enoyl, n-C16:1) => 1-Acyl-sn-glycero-3-phosphoethanolamine (n-C16:1) + H+ + Hexadecenoate (n-C16:1) | periplasm | - | - | -
Lysophospholipase L1 (2-acylglycerophosphoethanolamine, n-C16:1) (periplasm) | 1-Acyl-sn-glycero-3-phosphoethanolamine (n-C16:1) + H2O => Sn-Glycero-3-phosphoethanolamine + H+ + Hexadecenoate (n-C16:1) | periplasm | - | WP_028487807.1 | -
Phospholipase A2 (phosphatidylethanolamine, n-C18:0) (periplasm) | H2O + Phosphatidylethanolamine (dioctadecanoyl, n-C18:0) => 1-Acyl-sn-glycero-3-phosphoethanolamine (n-C18:0) + H+ + Octadecanoate (n-C18:0) | periplasm | - | - | -
Lysophospholipase L1 (2-acylglycerophosphoethanolamine, n-C18:0) (periplasm) | 1-Acyl-sn-glycero-3-phosphoethanolamine (n-C18:0) + H2O => Sn-Glycero-3-phosphoethanolamine + H+ + Octadecanoate (n-C18:0) | periplasm | - | WP_028487807.1 | -
Phospholipase A2 (phosphatidylethanolamine, n-C18:1) (periplasm) | H2O + Phosphatidylethanolamine (dioctadec-11-enoyl, n-C18:1) => 1-Acyl-sn-glycero-3-phosphoethanolamine (n-C18:1) + H+ + Octadecenoate (n-C18:1) | periplasm | - | - | -
Lysophospholipase L1 (2-acylglycerophosphoethanolamine, n-C18:1) (periplasm) | 1-Acyl-sn-glycero-3-phosphoethanolamine (n-C18:1) + H2O => Sn-Glycero-3-phosphoethanolamine + H+ + Octadecenoate (n-C18:1) | periplasm | - | WP_028487807.1 | -
Glycerol-3-phosphate dehydrogenase (NAD) | Glycerol 3-phosphate + Nicotinamide adenine dinucleotide <=> Dihydroxyacetone phosphate + H+ + Nicotinamide adenine dinucleotide - reduced | cytosol | 1.1.1.94 | WP_084260429.1 | -
Glycerol-3-phosphate dehydrogenase (NADP) | Dihydroxyacetone phosphate + H+ + Nicotinamide adenine dinucleotide phosphate - reduced => Glycerol 3-phosphate + Nicotinamide adenine dinucleotide phosphate | cytosol | 1.1.1.94 | WP_084260429.1 | -

Genes: WP_038141562.1, WP_028487473.1, WP_028489901.1, WP_028487973.1, WP_028490423.1, WP_028487608.1, WP_028487719.1, WP_028488098.1, WP_028489837.1, WP_028488128.1, WP_084260429.1, WP_028487807.1, WP_028488179.1, WP_028487789.1, WP_051542604.1, WP_038141590.1, WP_028489433.1

Subsystem: Glycerophospholipid metabolism